Thiamine metabolism in Enterococcus faecalis ERR2221203
Subsystem of AGORA2 Enterococcus faecalis ERR2221203, a genome-scale metabolic model of Enterococcus faecalis ERR2221203, version 2.01. It holds 7 reactions and 7 genes.

1. thiazole phosphate synthesis
   ATP + L-cysteine + 1-deoxy-D-xylulose 5-phosphate + L-tyrosine => 4-Hydroxy-benzyl alcohol + 4-Methyl-5-(2-phosphoethyl)-thiazole + L-alanine + AMP + CO2 + H2O + H+ + Diphosphate  (cytosol)
   Genes: unknown genes and (ERR2221203.contigs.RAST.CDS.1352 or ERR2221203.contigs.RAST.CDS.1790) and unknown genes

2. thiamine-phosphate diphosphorylase, EC 2.5.1.3
   2-Methyl-4-amino-5-hydroxymethylpyrimidine diphosphate + 4-Methyl-5-(2-phosphoethyl)-thiazole + H+ => Diphosphate + Thiamin monophosphate  (cytosol)
   Genes: ERR2221203.contigs.RAST.CDS.1163

3. Thiamin Pyrophosphokinase (Ec 2.7.6.2)
   ATP + Thiamin => AMP + H+ + Thiamine diphosphate  (cytosol)
   Genes: ERR2221203.contigs.RAST.CDS.2510

4. thiaminase, EC 3.5.99.2
   H2O + Thiamin => 4-Amino-5-hydroxymethyl-2-methylpyrimidine + 4-Methyl-5-(2-hydroxyethyl)-thiazole + H+  (cytosol)
   Genes: ERR2221203.contigs.RAST.CDS.1172

5. hydroxymethylpyrimidine kinase (ATP), EC 2.7.1.49
   4-Amino-5-hydroxymethyl-2-methylpyrimidine + ATP => 4-Amino-2-methyl-5-phosphomethylpyrimidine + ADP + H+  (cytosol)
   Genes: ERR2221203.contigs.RAST.CDS.1164

6. phosphomethylpyrimidine kinase, EC 2.7.4.7
   4-Amino-2-methyl-5-phosphomethylpyrimidine + ATP => 2-Methyl-4-amino-5-hydroxymethylpyrimidine diphosphate + ADP  (cytosol)
   Genes: ERR2221203.contigs.RAST.CDS.1164

7. hydroxyethylthiazole kinase, EC 2.7.1.50
   4-Methyl-5-(2-hydroxyethyl)-thiazole + ATP => 4-Methyl-5-(2-phosphoethyl)-thiazole + ADP + H+  (cytosol)
   Genes: ERR2221203.contigs.RAST.CDS.1162